Molybdopterin biosynthesis in Rhizorhabdus dicambivorans

Class: Cofactor biosynthesis. Proteins placed by automatic annotation (unreviewed entries).

Member: molybdopterin synthase (EC 2.8.1.12). Genes: COO09_20215 (A0A2A4FSN9)
  2 [molybdopterin-synthase sulfur-carrier protein]-C-terminal-Gly-aminoethanethioate + cyclic pyranopterin phosphate + H2O = molybdopterin + 2 [molybdopterin-synthase sulfur-carrier protein]-C-terminal Gly-Gly + 2 H(+) [RHEA:26333]
Member: molybdopterin molybdotransferase (EC 2.10.1.1). Genes: COO09_05475 (A0A2A4G0D9)
  adenylyl-molybdopterin + molybdate = Mo-molybdopterin + AMP + H(+) [RHEA:35047]
Member: GTP 3',8-cyclase (EC 4.1.99.22). Genes: moaA (COO09_14515, A0A2A4FSW3)
  GTP + AH2 + S-adenosyl-L-methionine = (8S)-3',8-cyclo-7,8-dihydroguanosine 5'-triphosphate + 5'-deoxyadenosine + L-methionine + A + H(+) [RHEA:49576]
Member: cyclic pyranopterin monophosphate synthase (EC 4.6.1.17). Genes: moaC (COO09_05470, A0A2A4FYD1)
  (8S)-3',8-cyclo-7,8-dihydroguanosine 5'-triphosphate = cyclic pyranopterin phosphate + diphosphate [RHEA:49580]
Other members. Genes: moaB (COO09_09440, A0A2A4FY21)
